Pathway: Glyoxylate and dicarboxylate metabolism - Pectobacterium sinaloense
KEGG pathway psia00630
Organism: Pectobacterium sinaloense (Prokaryotes > Bacteria > Enterobacteria > Pectobacterium)
Projected from a reference pathway through KEGG orthologs, so not all of it need apply to this organism.
Only part of this genome's gene assignments is listed here.
Class: Metabolism > Carbohydrate metabolism

## Glyoxylate cycle (module M00012, complete in this genome)
1. Acetyl-CoA + Oxaloacetate <=> Citrate. Reaction R00351.
2. Citrate <=> cis-Aconitate. Citrate <=> cis-Aconitate + H2O (R01325, EC 4.2.1.3). Catalysed by aconitate hydratase 2 / 2-methylisocitrate dehydratase: acnB (ACSJGL_01105).
3. cis-Aconitate <=> Isocitrate. Isocitrate <=> cis-Aconitate + H2O (R01900, EC 4.2.1.3). Catalysed by aconitate hydratase 2 / 2-methylisocitrate dehydratase: acnB.
4. Isocitrate => Glyoxylate. Isocitrate <=> Succinate + Glyoxylate (R00479, EC 4.1.3.1). Catalysed by isocitrate/methylisocitrate lyase: aceA (ACSJGL_00040).
5. Acetyl-CoA + Glyoxylate => (S)-Malate. Reaction R00472 or R00473 then R10612.
6. (S)-Malate <=> Oxaloacetate. Reaction R00342.

## Further reactions
* Hydroxypyruvate => D-Glycerate. D-Glycerate + NAD+ <=> Hydroxypyruvate + NADH + H+ (R01388, EC 1.1.1.29, 1.1.1.81). Catalysed by glycerate dehydrogenase: ACSJGL_10345; glyoxylate/hydroxypyruvate/2-ketogluconate reductase: ghrB (ACSJGL_17755).
* Hydroxypyruvate => D-Glycerate. D-Glycerate + NADP+ <=> Hydroxypyruvate + NADPH + H+ (R01392, EC 1.1.1.79, 1.1.1.81). Catalysed by glyoxylate/hydroxypyruvate/2-ketogluconate reductase: ghrB.
* Glycine => Ammonia. Glycine + Tetrahydrofolate + NAD+ <=> 5,10-Methylenetetrahydrofolate + Ammonia + CO2 + NADH + H+ (R01221, EC 1.4.1.27). Catalysed by dihydrolipoyl dehydrogenase: lpdA (ACSJGL_01055); glycine cleavage system T protein (aminomethyltransferase): gcvT (ACSJGL_14910).
* Glycolaldehyde <=> Glycolate. Glycolaldehyde + NAD+ + H2O <=> Glycolate + NADH + H+ (R01333, EC 1.2.1.21). Catalysed by lactaldehyde dehydrogenase / glycolaldehyde dehydrogenase: aldA (ACSJGL_17555).
* Glycolate <=> Glyoxylate. Glycolate + NADP+ <=> Glyoxylate + NADPH + H+ (R00465, EC 1.1.1.79). Catalysed by glyoxylate/hydroxypyruvate/2-ketogluconate reductase: ghrB.
* Glycolate <=> Glyoxylate. Glycolate + NAD+ <=> Glyoxylate + NADH + H+ (R00717, EC 1.1.1.29). Catalysed by glycerate dehydrogenase: ACSJGL_10345.
* L-Glutamate => L-Glutamine. ATP + L-Glutamate + Ammonia <=> ADP + Orthophosphate + L-Glutamine (R00253, EC 6.3.1.2). Catalysed by glutamine synthetase: glnA (ACSJGL_18100).
* D-Glycerate <=> 2-Hydroxy-3-oxopropanoate. D-Glycerate + NAD+ <=> 2-Hydroxy-3-oxopropanoate + NADH + H+ (R01745, EC 1.1.1.60). Catalysed by 2-hydroxy-3-oxopropionate reductase: garR (ACSJGL_01760).
* D-Glycerate <=> 2-Hydroxy-3-oxopropanoate. D-Glycerate + NADP+ <=> 2-Hydroxy-3-oxopropanoate + NADPH + H+ (R01747, EC 1.1.1.60). Catalysed by 2-hydroxy-3-oxopropionate reductase: garR.
* Acetate => Acetyl-CoA. ATP + Acetate + CoA <=> AMP + Diphosphate + Acetyl-CoA (R00235, EC 6.2.1.1). Catalysed by acetyl-CoA synthetase: acs (ACSJGL_14460).
* N-Formylderivatives => Formate. 10-Formyltetrahydrofolate + H2O <=> Formate + Tetrahydrofolate (R00944, EC 3.5.1.10). Catalysed by formyltetrahydrofolate deformylase: purU (ACSJGL_08855).
* Ethylene glycol <=> Glycolaldehyde. Ethylene glycol + NAD+ <=> Glycolaldehyde + NADH + H+ (R01781, EC 1.1.1.77). Catalysed by lactaldehyde reductase: fucO (ACSJGL_14915).

## Modules complete in this genome
* Glyoxylate cycle (M00012)
